Solute transport > carrier-mediated transport > MOP superfamily > MATE family
Marchantia polymorpha, MapMan bin assignment (MapMan store resource 538)

Identifier: 24.2.4.1
Parent bin: Solute transport > carrier-mediated transport > MOP superfamily
Child terms with annotated genes: Solute transport > carrier-mediated transport > MOP superfamily > MATE family > metabolite transporter (DTX) (13); Solute transport > carrier-mediated transport > MOP superfamily > MATE family > metabolite transporter (EDS5) (1); Solute transport > carrier-mediated transport > MOP superfamily > MATE family > metal-citrate complex transporter (FRD) (1)

Solute transport > carrier-mediated transport > MOP superfamily > MATE family > metabolite transporter (DTX) (13):
- mapoly0033s0021
- mapoly0016s0203
- mapoly0072s0081
- mapoly0014s0081
- mapoly0041s0128
- mapoly0022s0101
- mapoly0022s0017
- mapoly0041s0125
- mapoly0248s0004
- mapoly0091s0047
- mapoly0078s0029
- mapoly0002s0036
- mapoly0003s0243

Solute transport > carrier-mediated transport > MOP superfamily > MATE family > metabolite transporter (EDS5) (1):
mapoly0005s0170

Solute transport > carrier-mediated transport > MOP superfamily > MATE family > metal-citrate complex transporter (FRD) (1):
mapoly0056s0043
